Organism: Brassica rapa FPsc
Source: Brapa_FPscCyc table of 20180702 (computationally predicted pathway/genome database)

Reaction steps:
1. propane-1,3-diamine + H2O + dioxygen => 3-aminopropanal + ammonium + hydrogen peroxide (EC 1.4.3.22)
   no enzyme is linked to this step in the database
2. 3-aminopropanal + NAD(P)+ + H2O => β-alanine + NAD(P)H + 2 H+ (EC 1.2.1.8)
   no enzyme is linked to this step in the database

This is the pathway β-alanine biosynthesis I

Identifier: PWY-3981
Synonyms: β-alanine biosynthesis from polyamines
Pathway class: β Alanine Biosynthesis
Linked pathways: spermidine -> spermidine biosynthesis I; β-alanine -> phosphopantothenate biosynthesis I
Evidence in the reference record: curator inference

Summary (from the reference record of this pathway):
General Background β-Alanine is a central component of pantothenate biosynthesis. In bacteria the synthesis of β-alanine occurs through the decarboxylation of L-aspartate (see β-alanine biosynthesis III). This route of biosynthesis however appears to be unique to prokaryotes and absent in eukaryotes. In several plants species as well as yeast β-alanine was shown to be derived from the degradation of polyamines such as spermine and spermidine. Radiotracer experiments in Zea mays showed that maize shoots can convert spermidine and spermine to β-alanine and its biosynthesis intermediate 1,3-diaminopropane. Similarly fruit pericarp discs of tomato (Lycopersicon esculentum) were shown to catabolize radiolabeled spermidine to putrescine and β-alanine.
